# Glycerolipid metabolism - Mesoterricola silvestris
KEGG pathway msil00561
Organism: Mesoterricola silvestris (Prokaryotes > Bacteria > Acidobacteriota > Mesoterricola)
Derived from the reference map by orthology, which does not show that the pathway is active here.
Only part of this genome's gene assignments is listed here.
Class: Metabolism > Lipid metabolism

Reactions:
1-Acyl-sn-glycerol 3-phosphate => Phosphatidate. Phosphatidate + CoA <=> 1-Acyl-sn-glycerol 3-phosphate + Acyl-CoA (R02241, EC 2.3.1.51). Catalysed by 1-acyl-sn-glycerol-3-phosphate acyltransferase: METEAL_21660, METEAL_28170, METEAL_39330.
Glycerol => sn-Glycerol 3-phosphate. ATP + Glycerol <=> ADP + sn-Glycerol 3-phosphate (R00847, EC 2.7.1.30). Catalysed by glycerol kinase: glpK (METEAL_36430).
Acyl phosphate + sn-Glycerol 3-phosphate => 1-Acyl-sn-glycerol 3-phosphate. Acyl phosphate + sn-Glycerol 3-phosphate <=> 1-Acyl-sn-glycerol 3-phosphate + Orthophosphate (R12241, EC 2.3.1.275). Catalysed by acyl phosphate:glycerol-3-phosphate acyltransferase: plsY (METEAL_17980).
D-Glycerate => 2-Phospho-D-glycerate. D-Glycerate + ATP <=> 2-Phospho-D-glycerate + ADP (R08572, EC 2.7.1.165). Catalysed by glycerate 2-kinase: METEAL_11000.
Glycerol <=> D-Glyceraldehyde. Glycerol + NADP+ <=> D-Glyceraldehyde + NADPH + H+ (R01041, EC 1.1.1.2). Catalysed by alcohol dehydrogenase (NADP+): METEAL_38340.
Acyl-[acyl-carrier protein] => Acyl phosphate. Acyl-[acyl-carrier protein] + Orthophosphate <=> Acyl phosphate + Acyl-carrier protein (R12240, EC 2.3.1.274). Catalysed by phosphate acyltransferase: plsX (METEAL_41700).
